Organism: Rattus norvegicus (translated from human by orthology)

Regulation collected from pathway and interaction resources:
- Phosphorylation at Tyr9 by Src [BEL-Large-Corpus, HPRD, KEA, PhosphoSite, REACH, RLIMS-P, SIGNOR, Sparser, dbPTM, phosphoELM; PMID 11481331, 12738763, 15302935, 16314505, 14585963, 15212693, 19591923]; Ret [BEL-Large-Corpus, HPRD, KEA, PhosphoSite, REACH, SIGNOR, phosphoELM; PMID 11481331, 12738763, 15302935, 16314505, 15212693]; Insr [dbPTM; PMID 11481331, 14585963, 16314505]
- Phosphorylation at Ser25 by [this gene product] [SIGNOR; PMID 10455013]
- Phosphorylation at Ser244 by [this gene product] [HPRD, KEA, PhosphoSite, REACH, RLIMS-P, SIGNOR, phosphoELM; PMID 10455013, 15144186, 18452278, 18669648, 18691976, 19413330, 19415658, 19651622, 19664994, 19664995, 20058876, 20068231, 20166139, 20230923, 15302935, 11481331, 12177059, 18401441, 19262695, 24039447, 25384981, 26241960, 26528756, 26553931, 27636107, 28152304, 28785068]; [this gene product] [SIGNOR; PMID 10455013, 11481331, 12177059]; Pdk1 [HPRD, KEA, PhosphoSite, phosphoELM; PMID 10455013, 12177059, 15302935]; Ppp2ca [KEA; PMID 12177059]; Ppp2cal1 [KEA; PMID 12177059]; Prkcq [PhosphoSite]
- Phosphorylation at Tyr376 by Src [HPRD, KEA, PhosphoSite, RLIMS-P, SIGNOR, dbPTM, phosphoELM; PMID 11481331, 1148133, 15302935, 14585963, 20643654, 16314505]; Insr [dbPTM; PMID 11481331, 14585963, 16314505]; Igf1r [HPRD, KEA, PhosphoSite, SIGNOR, phosphoELM; PMID 17570479, 20044479, 20643654]
- Phosphorylation at Tyr379 by Src [BEL-Large-Corpus, KEA, PhosphoSite, SIGNOR, dbPTM, phosphoELM; PMID 1148133, 11481331, 15302935, 15212693, 20643654, 14585963, 16314505]; Insr [dbPTM; PMID 11481331, 14585963, 16314505]; Igf1r [PhosphoSite, SIGNOR, phosphoELM; PMID 20044479, 20643654]
- Phosphorylation at Ser396 by [this gene product] [SIGNOR; PMID 10455013]
- Phosphorylation at Ser399 by [this gene product] [SIGNOR; PMID 10455013]
- Phosphorylation at Ser413 by [this gene product] [SIGNOR; PMID 10455013]

Target: Pdpk1
Identifier: O55173
Protein name: 3-phosphoinositide-dependent protein kinase 1